Organism: Companilactobacillus nodensis DSM 19682 = JCM 14932 = NBRC 107160. Proteins placed by automatic annotation (unreviewed entries).

Sub-pathway: S-adenosyl-L-methionine from L-methionine
Step 1 of 1: methionine adenosyltransferase (EC 2.5.1.6). Genes: metK (FD03_GL000664, A0A0R1KF62)
  L-methionine + ATP + H2O = S-adenosyl-L-methionine + phosphate + diphosphate [RHEA:21080]

Pathway: S-adenosyl-L-methionine biosynthesis (amino-acid biosynthesis) in Companilactobacillus nodensis DSM 19682 = JCM 14932 = NBRC 107160.
